Chlorophyll degradation in Glycine soja

Class: Porphyrin-containing compound metabolism. Proteins placed by automatic annotation (unreviewed entries).

Member: chlorophyllase (EC 3.1.1.14). Genes: D0Y65_025589 (A0A0B2PQW8), D0Y65_024529 (A0A0B2QQW8), D0Y65_017380 (A0A0B2SCU2), D0Y65_017381 (A0A0B2SJW6)
  a chlorophyll + H2O = a chlorophyllide + phytol + H(+) [RHEA:19605]
